Organism: Synechococcus lacustris str. Tous. Proteins placed by automatic annotation (unreviewed entries).

Member: aconitate hydratase (EC 4.2.1.3); 2-methylisocitrate dehydratase (EC 4.2.1.99). Genes: acnB (C7K08_09830, A0A2P7ECY4)
  citrate = D-threo-isocitrate [RHEA:10336]
  (2S,3R)-3-hydroxybutane-1,2,3-tricarboxylate = 2-methyl-cis-aconitate + H2O [RHEA:17941]

Pathway: propanoate degradation (organic acid metabolism) in Synechococcus lacustris str. Tous.
